MapMan bin: Protein modification > phosphorylation > protein serine/threonine phosphatase superfamily > PPP Fe-Zn-dependent phosphatase families > PP2A-class  phosphatase complexes > regulatory component B2
Species: Oryza sativa Japonica Group
Database: MapMan bin assignment (MapMan store resource 541)
Identifier: 18.4.25.1.2.4
Parent bin: Protein modification > phosphorylation > protein serine/threonine phosphatase superfamily > PPP Fe-Zn-dependent phosphatase families > PP2A-class  phosphatase complexes

Genes assigned to this bin (3):
- LOC4348893 (probable serine/threonine protein phosphatase 2A regulatory subunit B''delta)
- LOC4337821 (probable serine/threonine-protein phosphatase 2A regulatory subunit B'' subunit TON2)
- LOC4328580 (serine/threonine protein phosphatase 2A regulatory subunit B''beta)
